Heme O biosynthesis in Oceanibacterium hippocampi

Class: Porphyrin-containing compound metabolism. Proteins placed by automatic annotation (unreviewed entries).

Sub-pathway: heme O from protoheme
Step 1 of 1: heme o synthase (EC 2.5.1.141). Genes: ctaB (OCH7691_01275, A0A1Y5S9S8)
  heme b + (2E,6E)-farnesyl diphosphate + H2O = Fe(II)-heme o + diphosphate [RHEA:28070]
